A KEGG organism pathway
Organism: Piscirickettsia salmonis (Prokaryotes > Bacteria > other Gammaproteobacteria > Piscirickettsia)
Derived from the reference map by orthology, which does not show that the pathway is active here.

Reactions:
D-Glucose 1-phosphate => dTDP-glucose. dTTP + D-Glucose 1-phosphate <=> Diphosphate + dTDP-glucose (R02328, EC 2.7.7.24). Catalysed by glucose-1-phosphate thymidylyltransferase: PSLF89_3291.
dTDP-glucose => dTDP-4-oxo-6-deoxy-D-glucose. dTDP-glucose <=> dTDP-4-oxo-6-deoxy-D-glucose + H2O (R06513, EC 4.2.1.46). Catalysed by dTDP-glucose 4,6-dehydratase: PSLF89_3290.

Compounds on the reference map, across all species:
D-Glucose 1-phosphate; dTDP-glucose; dTDP-4-amino-4,6-dideoxy-D-glucose; Acarbose; dTDP-4-oxo-6-deoxy-D-glucose; Validamycin A; 2-epi-5-epi-Valiolone; 2-epi-5-epi-Valiolone 7-phosphate; 5-epi-Valiolone 7-phosphate; 5-epi-Valiolone; 2-Keto-5-epi-valiolone; Valienone; Valienone 7-phosphate; Salbostatin; Cetoniacytone A; Validoxylamine A; alpha-D-Sedoheptulopyranose 7-phosphate; Acarbose 7IV-phosphate; 5-epi-Valiolol 7-phosphate; 1-epi-Valienol 7-phosphate; 1,7-Diphospho-1-epi-valienol; NDP-1-epi-valienol 7-phosphate; dTDP-acarviose-7-phosphate; 1-epi-Valienol 1-phosphate; NDP-1-epi-valienol; Salbostatin 6'-phosphate; Validamine 7-phosphate; Validone 7-phosphate; Validoxylamine A 7'-phosphate; 2-Amino-5-epi-valiolone; 2-Aminovalienone; Cetoniacytone B; Validamycin B; Valienol 1-phosphate; GDP-valienol; Valienol 7-phosphate

The pathway described above: Acarbose and validamycin biosynthesis - Piscirickettsia salmonis
KEGG pathway psal00525
Class: Metabolism > Biosynthesis of other secondary metabolites

Related pathways:
Pentose phosphate pathway; Amino sugar and nucleotide sugar metabolism
